Betamethasone Action Pathway (SMP0126176, PW127760)

Organism: Homo sapiens
Category: Drug Action

Summary
Betamethasone is a long-acting and systemic corticosteroid used to relieve inflammation in various conditions, including allergic states, dermatologic disorders, gastrointestinal diseases, and hematological disorders. It is available as a cream/ointment but also as an injectable solution. Corticosteroids bind to the glucocorticoid receptor to promote anti-inflammatory signals. As betamethasone is a glucocorticoid, its mechanism of action is that of the glucocorticoid response element (GRE) of influencing COX-2/prostaglandin G/H synthase 2 suppression and lipocortin/annexin induction. By binding to the glucocorticoid receptor, it influences transcription factors AP-1 and NF-kB to block the transcription of COX-2/prostaglandin G/H synthase 2 which reduces the amount of prostanoids being produced from arachidonic acid. Prostanoids such as PGI2 and thromboxane A2 influence the effects of inflammation through vasoconstriction/dilation, pain sensitivity, and platelet aggregation. Betamethasone also affects the promoter of annexin-1, an important inflammatory protein as it affects leukocytes and blocks phospholipase A2 which reduces the amount of arachidonic acid being cleaved from the phospholipid bilayer. Reducing the amount of arachidonic acid formed further decreases the concentrations of prostanoids mentioned calming inflammation. Betamethasone is administered in many different routes; eye drops, oral tablets, rectal enema, topical cream, and many others.

Proteins
Glucocorticoid receptor (NR3C1, P04150); Transcription factor AP-1 (JUN, P05412); Prostaglandin G/H synthase 2 (PTGS2, P35354); Annexin A1 (ANXA1, P04083); Cytosolic phospholipase A2 (PLA2G4A, P47712); ATP-binding cassette sub-family A member 1 (ABCA1, O95477); Prostaglandin G/H synthase 1 (PTGS1, P23219); Prostacyclin synthase (PTGIS, Q16647); Prostaglandin E synthase (PTGES, O14684); Prostaglandin-H2 D-isomerase (PTGDS, P41222); Aldo-keto reductase family 1 member C3 (AKR1C3, P42330); Carbonyl reductase [NADPH] 1 (CBR1, P16152); Heat shock protein HSP 90-alpha (HSP90AA1, P07900); Heat shock 70 kDa protein 1A/1B (HSPA1A, P08107); Peptidyl-prolyl cis-trans isomerase FKBP4 (FKBP4, Q02790); Thromboxane-A synthase (TBXAS1, P24557); Phospholipase A2 (PLA2G1B, P04054)

Genes in the diagram
NFKB1

Compounds and other labels in the diagram
11-Epi-PGF2a; Acceptor; Activation; Arachidonic acid; Calcium; Glutathione; Inhibition; Linoleic acid; LysoPC(18:0/0:0); NADP; NADPH; Oxygen; PC(18:0/20:4(5Z,8Z,11Z,14Z)); Promoter; Prostaglandin D2; Prostaglandin E2; Prostaglandin F2a; Prostaglandin G2; Prostaglandin H2; Prostaglandin I2; Protein; Reduced acceptor; Thromboxane A2; Translocates; Water

Reactions among these elements
1. Arachidonic acid + 2 Oxygen => Prostaglandin G2; catalyst: Prostaglandin G/H synthase 1 (PTGS1), Prostaglandin G/H synthase 2 (PTGS2)
2. Prostaglandin G2 => Prostaglandin H2 + Water; catalyst: Prostaglandin G/H synthase 1 (PTGS1), Prostaglandin G/H synthase 2 (PTGS2)
3. Prostaglandin H2 => Prostaglandin F2a; catalyst: Aldo-keto reductase family 1 member C3 (AKR1C3)
4. Prostaglandin H2 => Thromboxane A2; catalyst: Thromboxane-A synthase  (TBXAS1)
5. Prostaglandin H2 => Prostaglandin I2; catalyst: Prostacyclin synthase (PTGIS)
6. Prostaglandin H2 => Prostaglandin E2; catalyst: Prostaglandin E synthase (PTGES)
7. Prostaglandin E2 + NADPH => Prostaglandin F2a + NADP; catalyst: Carbonyl reductase [NADPH] 1 (CBR1)
8. Prostaglandin H2 => Prostaglandin D2; catalyst: Prostaglandin-H2 D-isomerase (PTGDS)
9. Prostaglandin D2 + NADPH => 11-Epi-PGF2a + NADP; catalyst: Aldo-keto reductase family 1 member C3 (AKR1C3)
10. Arachidonic acid => Prostaglandin G2; catalyst: Prostaglandin G/H synthase 1 (PTGS1), Prostaglandin G/H synthase 2 (PTGS2)
11. Arachidonic acid => Prostaglandin H2; catalyst: Prostaglandin G/H synthase 1 (PTGS1), Prostaglandin G/H synthase 2 (PTGS2)

References
PMID 29126136, PMID 30285357, PMID 15634032, PMID 29411351, PMID 27279294, PMID 24347992, PMID 29568666, PMID 29273683, PMID 5442584, PMID 12188035, PMID 15336699, PMID 15866114, PMID 2512924, PMID 1907252, PMID 1734857, PMID 8181472, PMID 8473346, PMID 1380156, PMID 1714723, PMID 1730669, PMID 7925341, PMID 8185632